Organism: Brassica napus
Source: PlantRegMap
Method: promoter motif matches that lie in conserved elements or pass the FunTFBS conservation filter

Targets with a functional binding site (FunTFBS) (273):
BnaA01g01570D, BnaA01g05270D, BNAA01G06130D, BnaA01g08760D, BnaA01g08900D, BnaA01g15550D, BnaA01g19360D, BNAA01G25300D, BnaA01g31400D, BnaA01g31410D, BnaA01g33120D, BnaA02g00190D, BnaA02g08670D, BnaA02g18750D, BnaA02g20620D, BnaA02g26600D, BnaA02g29870D, BnaA02g35720D, BnaA02g36900D, BnaA03g00670D, BnaA03g03630D, BnaA03g08040D, BnaA03g11090D, BnaA03g17750D, BnaA03g18180D,
BnaA03g18920D, BnaA03g19000D, BnaA03g19910D, BnaA03g26150D, BnaA03g26400D, BnaA03g26900D, BnaA03g26990D, BnaA03g31370D, BnaA03g32790D, BnaA03g34420D, BnaA03g34510D, BnaA03g41380D, BnaA03g45450D, BnaA03g48320D, BnaA03g55350D, BnaA03g55480D, BnaA04g07300D, BnaA04g11140D, BnaA04g13260D, BnaA04g13590D, BnaA04g14860D, BnaA04g15130D, BnaA04g17470D, BnaA04g20880D, BnaA04g24420D,
BnaA04g26000D, BnaA05g01320D, BnaA05g01710D, BnaA05g02750D, BnaA05g04880D, BnaA05g09540D, BnaA05g15260D, BnaA05g19000D, BnaA05g19810D, BnaA05g24830D, BNAA05G35200D, BNAA06G01870D, BNAA06G02220D, BnaA06g07570D, BnaA06g11100D, BnaA06g13310D, BnaA06g14150D, BnaA06g15340D, BNAA06G24780D, BnaA06g29640D, BnaA06g32520D, BnaA06g32530D, BnaA07g00230D, BnaA07g00260D, BnaA07g01720D,
BnaA07g06180D, BnaA07g07980D, BnaA07g13760D, BnaA07g22280D, BnaA07g22870D, BnaA07g22880D, BnaA07g31500D, BnaA07g33890D, BnaA07g34610D, BNAA08G01890D, BnaA08g05060D, BnaA08g12740D, BnaA08g18700D, BnaA08g21520D, BnaA09g00840D, BnaA09g06560D, BNAA09G07220D, BnaA09g08850D, BnaA09g09810D, BnaA09g16950D, BnaA09g20540D, BnaA09g22370D, BNAA09G26810D, BnaA09g26820D, BnaA09g29080D,
BnaA09g33870D, BnaA09g38850D, BnaA09g38860D, BnaA09g39950D, BnaA09g42180D, BnaA09g42810D, BnaA09g43030D, BnaA09g46270D, BnaA09g51940D, BnaA10g00540D, BnaA10g00550D, BnaA10g02840D, BnaA10g16060D, BnaA10g20710D, BnaA10g22340D, BnaA10g23150D, BnaA10g24260D, BnaA10g24870D, BnaA10g24880D, BnaA10g30360D, BnaAnng01820D, BnaAnng04650D, BnaAnng13840D, BNAANNG29080D, BnaAnng33290D,
BnaAnng36640D, BnaAnng38050D, BnaC01g03960D, BnaC01g06090D, BnaC01g07380D, BnaC01g08790D, BnaC01g09700D, BnaC01g11450D, BnaC01g13440D, BnaC01g18580D, BnaC01g20360D, BnaC01g21560D, BnaC01g32190D, BnaC01g38220D, BnaC01g38740D, BnaC01g39540D, BnaC02g00690D, BnaC02g01870D, BnaC02g04080D, BnaC02g34840D, BnaC03g02690D, BnaC03g05120D, BnaC03g13860D, BnaC03g16460D, BnaC03g19310D,
BnaC03g19810D, BnaC03g21710D, BnaC03g30890D, BnaC03g31730D, BnaC03g31950D, BnaC03g36750D, BnaC03g37890D, BNAC03G38210D, BNAC03G39860D, BnaC03g39970D, BnaC03g56530D, BNAC03G77420D, BnaC03g77430D, BnaC04g01020D, BnaC04g04220D, BnaC04g07310D, BnaC04g10920D, BnaC04g16000D, BnaC04g17680D, BnaC04g25920D, BnaC04g27080D, BnaC04g29540D, BnaC04g35800D, BnaC04g37710D, BnaC04g44840D,
BnaC04g45990D, BNAC04G48220D, BnaC04g50070D, BnaC04g52130D, BnaC04g52430D, BnaC04g53390D, BnaC04g54410D, BnaC04g54420D, BnaC04g56710D, BnaC05g00620D, BnaC05g01110D, BnaC05g07650D, BnaC05g15510D, BNAC05G20180D, BNAC05G20190D, BnaC05g23250D, BNAC05G30800D, BnaC05g36320D, BnaC05g36990D, BnaC05g38200D, BnaC05g44860D, BnaC05g48940D, BnaC06g00530D, BnaC06g01880D, BnaC06g04700D,
BNAC06G05460D, BnaC06g07790D, BNAC06G08880D, BnaC06g23090D, BnaC06g23830D, BnaC06g23840D, BnaC06g28770D, BnaC06g35280D, BnaC06g35290D, BnaC06g38520D, BnaC06g39980D, BnaC06g41290D, BnaC06g43830D, BnaC06g43840D, BnaC07g04140D, BnaC07g09880D, BnaC07g09890D, BnaC07g14300D, BnaC07g16160D, BnaC07g22190D, BnaC07g25620D, BnaC07g32300D, BnaC07g37370D, BNAC07G43060D, BnaC07g49060D,
BnaC07g49070D, BnaC08g02690D, BnaC08g09590D, BnaC08g15470D, BnaC08g15480D, BnaC08g17040D, BnaC08g17960D, BnaC08g19110D, BnaC08g20320D, BnaC08g32310D, BNAC08G34610D, BNAC08G35320D, BnaC08g36060D, BnaC08g38110D, BnaC08g43400D, BnaC08g49290D, BnaC09g07080D, BnaC09g07480D, BnaC09g12890D, BnaC09g17940D, BnaC09g33980D, BnaC09g38020D, BnaC09g42650D, BnaC09g43500D, BnaC09g44730D,
BnaC09g46850D, BNAC09G47710D, BnaC09g48180D, BnaC09g48880D, BnaC09g49800D, BnaC09g49810D, BnaC09g54210D, BnaCnng01600D, BnaCnng02340D, BnaCnng04510D, BnaCnng11270D, BnaCnng13700D, BnaCnng15830D, BnaCnng19100D, BnaCnng21600D, BnaCnng35780D, BnaCnng41520D, BnaCnng66640D, BnaCnng68250D, BnaCnng76720D, BnaUnng01300D, BnaUnng03450D, BnaUnng04600D

Regulon: BnaA07g33380D targets
